Organism: Mus musculus (translated from human by orthology)

Regulation collected from pathway and interaction resources:
Ar (Androgen receptor) regulates transcription of [this gene product] [HTRIdb; PMID 20610535]
Binding partners, no direction known: Appbp2 [HPRD, IntAct, SPIKE; PMID 16189514, 19060904]

Target: Kif6
Identifier: E9PX57